Pathway: Purine metabolism - Diaphorobacter aerolatus
KEGG pathway daer00230
Organism: Diaphorobacter aerolatus (Prokaryotes > Bacteria > Betaproteobacteria > Diaphorobacter)
Derived from the reference map by orthology, which does not show that the pathway is active here.
Class: Metabolism > Nucleotide metabolism

## Adenine ribonucleotide degradation, AMP => Urate (module M00958, complete in this genome)
1) AMP => IMP. Reaction R00181. No gene is listed for this step.
2) IMP => Inosine. IMP + H2O <=> Inosine + Orthophosphate (R01126, EC 3.1.3.5). Catalysed by 5'-nucleotidase: H9K75_08525; 5'/3'-nucleotidase: surE (H9K75_19025).
3) From the substrate of step 1: AMP => Adenosine. AMP + H2O <=> Adenosine + Orthophosphate (R00183, EC 3.1.3.5). Catalysed by 5'-nucleotidase: H9K75_08525; 5'/3'-nucleotidase: surE.
4) Adenosine => Inosine. Adenosine + H2O <=> Inosine + Ammonia (R01560, EC 3.5.4.4). Catalysed by purine-nucleoside/S-methyl-5'-thioadenosine phosphorylase / adenosine deaminase: pgeF (H9K75_01895).
5) Inosine <=> Hypoxanthine. Inosine + Orthophosphate <=> Hypoxanthine + alpha-D-Ribose 1-phosphate (R01863, EC 2.4.2.1). Catalysed by purine-nucleoside/S-methyl-5'-thioadenosine phosphorylase / adenosine deaminase: pgeF; purine/pyrimidine-nucleoside phosphorylase: H9K75_04265.
6) Hypoxanthine => Xanthine. Hypoxanthine + NAD+ + H2O <=> Xanthine + NADH + H+ (R01768, EC 1.17.1.4). Catalysed by xanthine dehydrogenase small subunit: xdhA (H9K75_06575); xanthine dehydrogenase large subunit: xdhB (H9K75_06580).
7) Xanthine => Urate. Xanthine + NAD+ + H2O <=> Urate + NADH + H+ (R02103, EC 1.17.1.4). Catalysed by xanthine dehydrogenase small subunit: xdhA; xanthine dehydrogenase large subunit: xdhB.

## Guanine ribonucleotide biosynthesis, IMP => GDP,GTP (module M00050, complete in this genome)
1) IMP => Xanthosine 5'-phosphate. IMP + NAD+ + H2O <=> Xanthosine 5'-phosphate + NADH + H+ (R01130, EC 1.1.1.205). Catalysed by IMP dehydrogenase: guaB (H9K75_22080).
2) Xanthosine 5'-phosphate => GMP. ATP + Xanthosine 5'-phosphate + Ammonia <=> AMP + Diphosphate + GMP (R01230, EC 6.3.5.2). Catalysed by GMP synthase (glutamine-hydrolysing): guaA (H9K75_22095). Alternatively: ATP + Xanthosine 5'-phosphate + L-Glutamine + H2O <=> AMP + Diphosphate + GMP + L-Glutamate (R01231, EC 6.3.5.2). Catalysed by GMP synthase (glutamine-hydrolysing): guaA.
3) GMP <=> GDP. ATP + GMP <=> ADP + GDP (R00332, EC 2.7.4.8). Catalysed by guanylate kinase: gmk (H9K75_18525).
4) GDP <=> GTP. ATP + GDP <=> ADP + GTP (R00330, EC 2.7.4.6). Catalysed by nucleoside-diphosphate kinase: ndk (H9K75_19055).

## Adenine ribonucleotide biosynthesis, IMP => ADP,ATP (module M00049, complete in this genome)
1) IMP => N6-(1,2-Dicarboxyethyl)-AMP. GTP + IMP + L-Aspartate <=> GDP + Orthophosphate + N6-(1,2-Dicarboxyethyl)-AMP (R01135, EC 6.3.4.4). Catalysed by adenylosuccinate synthase: H9K75_19125.
2) N6-(1,2-Dicarboxyethyl)-AMP => AMP. N6-(1,2-Dicarboxyethyl)-AMP <=> Fumarate + AMP (R01083, EC 4.3.2.2). Catalysed by adenylosuccinate lyase: purB (H9K75_14635).
3) AMP <=> ADP. ATP + AMP <=> 2 ADP (R00127, EC 2.7.4.3). Catalysed by adenylate kinase: adk (H9K75_00145), H9K75_21230.
4) ADP <=> ATP. ATP + NDP <=> ADP + Nucleoside triphosphate (R00331, EC 2.7.4.6). Catalysed by nucleoside-diphosphate kinase: ndk.

## Deoxyribonucleotide biosynthesis, ADP/GDP/CDP/UDP => dATP/dGTP/dCTP/dUTP (module M00053, complete in this genome)
1) ADP => dADP. dADP + Thioredoxin disulfide + H2O <=> Thioredoxin + ADP (R02017, EC 1.17.4.1). Catalysed by ribonucleoside-diphosphate reductase alpha chain: H9K75_09765, H9K75_16500; ribonucleoside-diphosphate reductase beta chain: H9K75_16495.
2) dADP <=> dATP. ATP + dADP <=> ADP + dATP (R01137, EC 2.7.4.6). Catalysed by nucleoside-diphosphate kinase: ndk.
3) New starting compound: GDP => dGDP. dGDP + Thioredoxin disulfide + H2O <=> GDP + Thioredoxin (R02019, EC 1.17.4.1). Catalysed by ribonucleoside-diphosphate reductase alpha chain: H9K75_09765, H9K75_16500; ribonucleoside-diphosphate reductase beta chain: H9K75_16495.
4) dGDP <=> dGTP. ATP + dGDP <=> ADP + dGTP (R01857, EC 2.7.4.6). Catalysed by nucleoside-diphosphate kinase: ndk.
5) New starting compound: CDP => dCDP. dCDP + Thioredoxin disulfide + H2O <=> Thioredoxin + CDP (R02024, EC 1.17.4.1). Catalysed by ribonucleoside-diphosphate reductase alpha chain: H9K75_09765, H9K75_16500; ribonucleoside-diphosphate reductase beta chain: H9K75_16495.
6) dCDP => dCTP. ATP + dCDP <=> ADP + dCTP (R02326, EC 2.7.4.6). Catalysed by nucleoside-diphosphate kinase: ndk.
7) New starting compound: UDP => dUDP. dUDP + Thioredoxin disulfide + H2O <=> Thioredoxin + UDP (R02018, EC 1.17.4.1). Catalysed by ribonucleoside-diphosphate reductase alpha chain: H9K75_09765, H9K75_16500; ribonucleoside-diphosphate reductase beta chain: H9K75_16495.
8) dUDP => dUTP. ATP + dUDP <=> ADP + dUTP (R02331, EC 2.7.4.6). Catalysed by nucleoside-diphosphate kinase: ndk.

## Guanine ribonucleotide degradation, GMP => Urate (module M00959, complete in this genome)
1) GMP => Guanosine. GMP + H2O <=> Guanosine + Orthophosphate (R01227, EC 3.1.3.5). Catalysed by 5'-nucleotidase: H9K75_08525; 5'/3'-nucleotidase: surE.
2) Guanosine <=> Guanine. Guanosine + Orthophosphate <=> Guanine + alpha-D-Ribose 1-phosphate (R02147, EC 2.4.2.1). Catalysed by purine-nucleoside/S-methyl-5'-thioadenosine phosphorylase / adenosine deaminase: pgeF; purine/pyrimidine-nucleoside phosphorylase: H9K75_04265.
3) Guanine => Xanthine. Guanine + H2O <=> Xanthine + Ammonia (R01676, EC 3.5.4.3). Catalysed by guanine deaminase: guaD (H9K75_06800).
4) Xanthine => Urate. Reaction R02103 (xdhA, xdhB), as in step 7 of module M00958.

## De novo purine biosynthesis, PRPP + glutamine => IMP (module M00048, partly present)
1) 5-Phospho-alpha-D-ribose 1-diphosphate + L-Glutamine => 5-Phosphoribosylamine. Reaction R01072. No gene is listed for this step.
2) 5-Phosphoribosylamine => 5'-Phosphoribosylglycinamide. Reaction R04144. No gene is listed for this step.
3) 5'-Phosphoribosylglycinamide => 5'-Phosphoribosyl-N-formylglycinamide. 10-Formyltetrahydrofolate + 5'-Phosphoribosylglycinamide <=> Tetrahydrofolate + 5'-Phosphoribosyl-N-formylglycinamide (R04325, EC 2.1.2.2). Catalysed by phosphoribosylglycinamide formyltransferase 1: H9K75_07685.
4) 5'-Phosphoribosyl-N-formylglycinamide => 2-(Formamido)-N1-(5'-phosphoribosyl)acetamidine. Reaction R04463. No gene is listed for this step.
5) 2-(Formamido)-N1-(5'-phosphoribosyl)acetamidine => Aminoimidazole ribotide. ATP + 2-(Formamido)-N1-(5'-phosphoribosyl)acetamidine <=> ADP + Orthophosphate + Aminoimidazole ribotide (R04208, EC 6.3.3.1). Catalysed by phosphoribosylformylglycinamidine cyclo-ligase: purM (H9K75_06350).
6) Aminoimidazole ribotide => 5-Carboxyamino-1-(5-phospho-D-ribosyl)imidazole. ATP + Aminoimidazole ribotide + HCO3- <=> ADP + Orthophosphate + 5-Carboxyamino-1-(5-phospho-D-ribosyl)imidazole (R07404, EC 6.3.4.18). Catalysed by 5-(carboxyamino)imidazole ribonucleotide synthase: H9K75_15200.
7) 5-Carboxyamino-1-(5-phospho-D-ribosyl)imidazole <=> 1-(5-Phospho-D-ribosyl)-5-amino-4-imidazolecarboxylate (R07405, EC 5.4.99.18). Catalysed by 5-(carboxyamino)imidazole ribonucleotide mutase: purE (H9K75_15205).
8) 1-(5-Phospho-D-ribosyl)-5-amino-4-imidazolecarboxylate <=> 1-(5'-Phosphoribosyl)-5-amino-4-(N-succinocarboxamide)-imidazole. ATP + 1-(5-Phospho-D-ribosyl)-5-amino-4-imidazolecarboxylate + L-Aspartate <=> ADP + Orthophosphate + 1-(5'-Phosphoribosyl)-5-amino-4-(N-succinocarboxamide)-imidazole (R04591, EC 6.3.2.6). Catalysed by phosphoribosylaminoimidazole-succinocarboxamide synthase: H9K75_15220.
9) 1-(5'-Phosphoribosyl)-5-amino-4-(N-succinocarboxamide)-imidazole <=> 1-(5'-Phosphoribosyl)-5-amino-4-imidazolecarboxamide. 1-(5'-Phosphoribosyl)-5-amino-4-(N-succinocarboxamide)-imidazole <=> Fumarate + 1-(5'-Phosphoribosyl)-5-amino-4-imidazolecarboxamide (R04559, EC 4.3.2.2). Catalysed by adenylosuccinate lyase: purB.
10) 1-(5'-Phosphoribosyl)-5-amino-4-imidazolecarboxamide => 1-(5'-Phosphoribosyl)-5-formamido-4-imidazolecarboxamide. 10-Formyltetrahydrofolate + 1-(5'-Phosphoribosyl)-5-amino-4-imidazolecarboxamide <=> Tetrahydrofolate + 1-(5'-Phosphoribosyl)-5-formamido-4-imidazolecarboxamide (R04560, EC 2.1.2.3). Catalysed by phosphoribosylaminoimidazolecarboxamide formyltransferase / IMP cyclohydrolase: purH (H9K75_16670).
11) 1-(5'-Phosphoribosyl)-5-formamido-4-imidazolecarboxamide <=> IMP. IMP + H2O <=> 1-(5'-Phosphoribosyl)-5-formamido-4-imidazolecarboxamide (R01127, EC 3.5.4.10). Catalysed by phosphoribosylaminoimidazolecarboxamide formyltransferase / IMP cyclohydrolase: purH.

## Purine degradation, xanthine => urea (module M00546, partly present)
1) Xanthine => Urate. Reaction R02103 (xdhA, xdhB), as in step 7 of module M00958.
2) Urate => 5-Hydroxyisourate. Urate + NADH + H+ + Oxygen <=> 5-Hydroxyisourate + NAD+ + H2O (R09514, EC 1.14.13.113). Catalysed by FAD-dependent urate hydroxylase: H9K75_12355.
3) 5-Hydroxyisourate => 5-Hydroxy-2-oxo-4-ureido-2,5-dihydro-1H-imidazole-5-carboxylate. Reaction R06601. No gene is listed for this step.
4) 5-Hydroxy-2-oxo-4-ureido-2,5-dihydro-1H-imidazole-5-carboxylate => (S)-Allantoin. Reaction R06604. No gene is listed for this step.
5) (S)-Allantoin <=> Allantoate. (S)-Allantoin + H2O <=> Allantoate (R02425, EC 3.5.2.5). Catalysed by allantoinase: puuE (H9K75_06835).
6) Allantoate <=> Urea. Reaction R02422. No gene is listed for this step.

## Further reactions
D-Ribose 5-phosphate => 5-Phospho-alpha-D-ribose 1-diphosphate. ATP + D-Ribose 5-phosphate <=> AMP + 5-Phospho-alpha-D-ribose 1-diphosphate (R01049, EC 2.7.6.1). Catalysed by ribose-phosphate pyrophosphokinase: H9K75_10720, H9K75_18400.
AMP => Adenine. AMP + H2O <=> Adenine + D-Ribose 5-phosphate (R00182, EC 3.2.2.4). Catalysed by AMP nucleosidase: H9K75_09520.
Adenine => Hypoxanthine. Adenine + H2O <=> Hypoxanthine + Ammonia (R01244, EC 3.5.4.2). Catalysed by adenine deaminase: H9K75_06540.
dAMP <=> dADP. ATP + dAMP <=> ADP + dADP (R01547, EC 2.7.4.3). Catalysed by adenylate kinase: adk, H9K75_21230.
dAMP <=> Deoxyadenosine. dAMP + H2O <=> Deoxyadenosine + Orthophosphate (R02088, EC 3.1.3.5). Catalysed by 5'-nucleotidase: H9K75_08525; 5'/3'-nucleotidase: surE.
Adenosine <=> AMP. ATP + Adenosine <=> ADP + AMP (R00185, EC 2.7.1.20). Catalysed by adenosine kinase: H9K75_16485.
Adenosine <=> Adenine. Adenosine + Orthophosphate <=> Adenine + alpha-D-Ribose 1-phosphate (R01561, EC 2.4.2.1). Catalysed by purine-nucleoside/S-methyl-5'-thioadenosine phosphorylase / adenosine deaminase: pgeF; purine/pyrimidine-nucleoside phosphorylase: H9K75_04265.
Xanthosine 5'-phosphate => Xanthosine. Xanthosine 5'-phosphate + H2O <=> Xanthosine + Orthophosphate (R02719, EC 3.1.3.5). Catalysed by 5'-nucleotidase: H9K75_08525; 5'/3'-nucleotidase: surE.
Xanthosine <=> Xanthine. Xanthosine + Orthophosphate <=> Xanthine + alpha-D-Ribose 1-phosphate (R02297, EC 2.4.2.1). Catalysed by purine/pyrimidine-nucleoside phosphorylase: H9K75_04265.
Urea => HCO3- + Ammonia. Urea + 2 H2O <=> HCO3- + 2 Ammonia (R13420, EC 3.5.1.5). Catalysed by urease subunit beta: H9K75_13480; urease subunit gamma: H9K75_13470.
ATP => 3',5'-Cyclic AMP. ATP <=> 3',5'-Cyclic AMP + Diphosphate (R00089, EC 4.6.1.1). Catalysed by adenylate cyclase: H9K75_00410.
3',5'-Cyclic AMP => AMP. 3',5'-Cyclic AMP + H2O <=> AMP (R00191, EC 3.1.4.53). Catalysed by 3',5'-cyclic-AMP phosphodiesterase: H9K75_07945.
dGTP => dGMP. dGTP + H2O <=> dGMP + Diphosphate (R01855, EC 3.6.1.-). Catalysed by XTP/dITP diphosphohydrolase: rdgB (H9K75_18500).
dGMP <=> Deoxyguanosine. dGMP + H2O <=> Deoxyguanosine + Orthophosphate (R01968, EC 3.1.3.5). Catalysed by 5'-nucleotidase: H9K75_08525; 5'/3'-nucleotidase: surE.
dGMP <=> dGDP. ATP + dGMP <=> ADP + dGDP (R02090, EC 2.7.4.8). Catalysed by guanylate kinase: gmk.
N6-Succino-2-amino-2'-deoxyadenylate => dZMP. N6-Succino-2-amino-2'-deoxyadenylate <=> dZMP + Fumarate (R12851, EC 4.3.2.2). Catalysed by adenylosuccinate lyase: purB.
dZMP => dZDP. dZMP + ATP <=> dZDP + ADP (R12852, EC 2.7.4.8). Catalysed by guanylate kinase: gmk.
dZDP => dZTP. dZDP + ATP <=> dZTP + ADP (R12853, EC 2.7.4.6). Catalysed by nucleoside-diphosphate kinase: ndk.
dGTP => Deoxyguanosine. dGTP + H2O <=> Deoxyguanosine + Triphosphate (R01856, EC 3.1.5.1). Catalysed by dGTPase: H9K75_08115.
GTP => Guanosine 3'-diphosphate 5'-triphosphate. ATP + GTP <=> AMP + Guanosine 3'-diphosphate 5'-triphosphate (R00429, EC 2.7.6.5). Catalysed by GTP diphosphokinase / guanosine-3',5'-bis(diphosphate) 3'-diphosphatase: H9K75_18540.
Guanosine 3',5'-bis(diphosphate) <=> GDP. Guanosine 3',5'-bis(diphosphate) + H2O <=> GDP + Diphosphate (R00336, EC 3.1.7.2). Catalysed by GTP diphosphokinase / guanosine-3',5'-bis(diphosphate) 3'-diphosphatase: H9K75_18540.
GTP => 3',5'-Cyclic GMP. GTP <=> 3',5'-Cyclic GMP + Diphosphate (R00434, EC 4.6.1.1). Catalysed by adenylate cyclase: H9K75_00410.
IDP <=> ITP. ATP + IDP <=> ADP + ITP (R00722, EC 2.7.4.6). Catalysed by nucleoside-diphosphate kinase: ndk.
ITP => IMP. ITP + H2O <=> IMP + Diphosphate (R00720, EC 3.6.1.66). Catalysed by XTP/dITP diphosphohydrolase: rdgB.
XTP => Xanthosine 5'-phosphate. XTP + H2O <=> Xanthosine 5'-phosphate + Diphosphate (R02720, EC 3.6.1.66). Catalysed by XTP/dITP diphosphohydrolase: rdgB.
dIDP <=> dITP. ATP + dIDP <=> ADP + dITP (R03530, EC 2.7.4.6). Catalysed by nucleoside-diphosphate kinase: ndk.
dITP => 2'-Deoxyinosine 5'-phosphate. dITP + H2O <=> 2'-Deoxyinosine 5'-phosphate + Diphosphate (R03531, EC 3.6.1.66). Catalysed by XTP/dITP diphosphohydrolase: rdgB.
2',3'-Cyclic AMP => 3'-AMP. 2',3'-Cyclic AMP + H2O <=> 3'-AMP (R03537, EC 3.1.4.16). Catalysed by 2',3'-cyclic-nucleotide 2'-phosphodiesterase / 3'-nucleotidase: H9K75_17425.
3'-AMP => Adenosine. 3'-AMP + H2O <=> Adenosine + Orthophosphate (R01562, EC 3.1.3.6). Catalysed by 2',3'-cyclic-nucleotide 2'-phosphodiesterase / 3'-nucleotidase: H9K75_17425; 5'/3'-nucleotidase: surE.
2',3'-Cyclic GMP => Guanosine 3'-phosphate. 2',3'-Cyclic GMP + H2O <=> Guanosine 3'-phosphate (R05135, EC 3.1.4.16). Catalysed by 2',3'-cyclic-nucleotide 2'-phosphodiesterase / 3'-nucleotidase: H9K75_17425.
Guanosine 3'-phosphate => Guanosine. Guanosine 3'-phosphate + H2O <=> Guanosine + Orthophosphate (R02148, EC 3.1.3.6). Catalysed by 2',3'-cyclic-nucleotide 2'-phosphodiesterase / 3'-nucleotidase: H9K75_17425; 5'/3'-nucleotidase: surE.
Sulfate => Adenylyl sulfate. ATP + Sulfate <=> Diphosphate + Adenylyl sulfate (R00529, EC 2.7.7.4). Catalysed by sulfate adenylyltransferase subunit 1: H9K75_02505; sulfate adenylyltransferase subunit 2: cysD (H9K75_02500).

## Modules complete in this genome
Adenine ribonucleotide biosynthesis, IMP => ADP,ATP (M00049)
Guanine ribonucleotide biosynthesis, IMP => GDP,GTP (M00050)
Deoxyribonucleotide biosynthesis, ADP/GDP/CDP/UDP => dATP/dGTP/dCTP/dUTP (M00053)
PRPP biosynthesis, ribose-5P => PRPP (M00005)
Guanine ribonucleotide degradation, GMP => Urate (M00959)
Adenine ribonucleotide degradation, AMP => Urate (M00958)
